Glyoxylate and dicarboxylate metabolism - Roseovarius faecimaris
KEGG pathway rom00630
Organism: Roseovarius faecimaris (Prokaryotes > Bacteria > Alphaproteobacteria > Roseovarius)
Derived from the reference map by orthology, which does not show that the pathway is active here.
Class: Metabolism > Carbohydrate metabolism

Ethylmalonyl pathway (module M00373, complete in this genome):
1. Acetyl-CoA => Acetoacetyl-CoA. 2 Acetyl-CoA <=> CoA + Acetoacetyl-CoA (R00238, EC 2.3.1.9). Catalysed by acetyl-CoA C-acetyltransferase: EI983_15200, EI983_06285, EI983_17430, EI983_17790.
2. Acetoacetyl-CoA => (R)-3-Hydroxybutanoyl-CoA. (R)-3-Hydroxybutanoyl-CoA + NADP+ <=> Acetoacetyl-CoA + NADPH + H+ (R01977, EC 1.1.1.36). Catalysed by acetoacetyl-CoA reductase: phbB (EI983_17440).
3. (R)-3-Hydroxybutanoyl-CoA => Crotonoyl-CoA. (R)-3-Hydroxybutanoyl-CoA <=> Crotonoyl-CoA + H2O (R03027, EC 4.2.1.55). Catalysed by 3-hydroxybutyryl-CoA dehydratase: EI983_03520.
4. Crotonoyl-CoA => (2S)-Ethylmalonyl-CoA. (2S)-Ethylmalonyl-CoA + NADP+ <=> Crotonoyl-CoA + CO2 + NADPH + H+ (R09291, EC 1.3.1.85). Catalysed by crotonyl-CoA carboxylase/reductase: ccrA (EI983_03055).
5. (2S)-Ethylmalonyl-CoA <=> (2R)-Ethylmalonyl-CoA (R09979, EC 5.1.99.1). Catalysed by methylmalonyl-CoA/ethylmalonyl-CoA epimerase: mce (EI983_05040).
6. (2R)-Ethylmalonyl-CoA <=> (2S)-Methylsuccinyl-CoA (R09292, EC 5.4.99.63). Catalysed by ethylmalonyl-CoA mutase: EI983_03065.
7. (2S)-Methylsuccinyl-CoA => 2-Methylfumaryl-CoA. (2S)-Methylsuccinyl-CoA + Electron-transferring flavoprotein <=> 2-Methylfumaryl-CoA + Reduced electron-transferring flavoprotein (R09293, EC 1.3.8.12). Catalysed by (2S)-methylsuccinyl-CoA dehydrogenase: EI983_14390.
8. 2-Methylfumaryl-CoA => L-erythro-3-Methylmalyl-CoA. L-erythro-3-Methylmalyl-CoA <=> 2-Methylfumaryl-CoA + H2O (R05076, EC 4.2.1.148). Catalysed by 2-methylfumaryl-CoA hydratase: EI983_02915.
9. L-erythro-3-Methylmalyl-CoA => Propanoyl-CoA + Glyoxylate. Propanoyl-CoA + Glyoxylate <=> L-erythro-3-Methylmalyl-CoA (R00934, EC 4.1.3.24). Catalysed by malyl-CoA/(S)-citramalyl-CoA lyase: EI983_00710, EI983_08270.
10. Glyoxylate <=> L-Malyl-CoA. L-Malyl-CoA <=> Acetyl-CoA + Glyoxylate (R00473, EC 4.1.3.24). Catalysed by malyl-CoA/(S)-citramalyl-CoA lyase: EI983_00710, EI983_08270.
11. L-Malyl-CoA => (S)-Malate. L-Malyl-CoA + H2O <=> (S)-Malate + CoA (R10612, EC 3.1.2.30). Catalysed by (3S)-malyl-CoA thioesterase: EI983_02900.
12. From the product of step 9: Propanoyl-CoA => (S)-Methylmalonyl-CoA. ATP + Propanoyl-CoA + HCO3- <=> ADP + Orthophosphate + (S)-Methylmalonyl-CoA (R01859, EC 6.4.1.3). Catalysed by propionyl-CoA carboxylase alpha subunit: EI983_05675; propionyl-CoA carboxylase beta subunit: EI983_05650.
13. (S)-Methylmalonyl-CoA => (R)-Methylmalonyl-CoA. (R)-Methylmalonyl-CoA <=> (S)-Methylmalonyl-CoA (R02765, EC 5.1.99.1). Catalysed by methylmalonyl-CoA/ethylmalonyl-CoA epimerase: mce.
14. (R)-Methylmalonyl-CoA <=> Succinyl-CoA (R00833, EC 5.4.99.2). Catalysed by methylmalonyl-CoA mutase: EI983_05700.

Methylaspartate cycle (module M00740, partly present):
1. Oxaloacetate + Acetyl-CoA <=> Citrate. Citrate + CoA <=> Acetyl-CoA + H2O + Oxaloacetate (R00351, EC 2.3.3.1). Catalysed by citrate synthase: gltA (EI983_07290).
2. Citrate <=> cis-Aconitate. Citrate <=> cis-Aconitate + H2O (R01325, EC 4.2.1.3). Catalysed by aconitate hydratase: acnA (EI983_10925).
3. cis-Aconitate <=> Isocitrate. Isocitrate <=> cis-Aconitate + H2O (R01900, EC 4.2.1.3). Catalysed by aconitate hydratase: acnA.
4. Isocitrate => Oxalosuccinate. Isocitrate + NADP+ <=> Oxalosuccinate + NADPH + H+ (R01899, EC 1.1.1.42). Catalysed by isocitrate dehydrogenase: EI983_09105.
5. Oxalosuccinate => 2-Oxoglutarate. Oxalosuccinate <=> 2-Oxoglutarate + CO2 (R00268, EC 1.1.1.42). Catalysed by isocitrate dehydrogenase: EI983_09105.
6. 2-Oxoglutarate => L-Glutamate. L-Glutamate + NADP+ + H2O <=> 2-Oxoglutarate + Ammonia + NADPH + H+ (R00248, EC 1.4.1.3). Catalysed by glutamate dehydrogenase (NAD(P)+): EI983_12500.
7. L-Glutamate => L-threo-3-Methylaspartate. Reaction R00262. No gene is listed for this step.
8. L-threo-3-Methylaspartate => Mesaconate. Reaction R03696. No gene is listed for this step.
9. Mesaconate => 2-Methylfumaryl-CoA. Reaction R10904. No gene is listed for this step.
10. 2-Methylfumaryl-CoA => L-erythro-3-Methylmalyl-CoA. Reaction R05076 (EI983_02915), as in step 8 of module M00373.
11. L-erythro-3-Methylmalyl-CoA => Glyoxylate. Reaction R00934 (EI983_00710, EI983_08270), as in step 9 of module M00373.
12. Glyoxylate + Acetyl-CoA <=> L-Malyl-CoA. Reaction R00473 (EI983_00710, EI983_08270), as in step 10 of module M00373.
13. L-Malyl-CoA => (S)-Malate. Reaction R10612 (EI983_02900), as in step 11 of module M00373.
14. (S)-Malate <=> Oxaloacetate. (S)-Malate + NAD+ <=> Oxaloacetate + NADH + H+ (R00342, EC 1.1.1.37). Catalysed by malate dehydrogenase: mdh (EI983_02885).

Further reactions:
  2-Phosphoglycolate => Glycolate. 2-Phosphoglycolate + H2O <=> Glycolate + Orthophosphate (R01334, EC 3.1.3.18). Catalysed by phosphoglycolate phosphatase: EI983_11825, EI983_06680, EI983_01990.
  Glycolate + Oxygen <=> Glyoxylate + Hydrogen peroxide (R00475, EC 1.1.3.15). Catalysed by glycolate dehydrogenase FAD-linked subunit: EI983_17260; glycolate dehydrogenase FAD-binding subunit: glcE (EI983_17255); glycolate dehydrogenase iron-sulfur subunit: EI983_17245.
  Glyoxylate + L-Glutamate => 2-Oxoglutarate + Glycine. Glycine + 2-Oxoglutarate <=> Glyoxylate + L-Glutamate (R00372, EC 2.6.1.44). Catalysed by alanine-glyoxylate transaminase / serine-glyoxylate transaminase / serine-pyruvate transaminase: EI983_03815, EI983_13285, EI983_08285.
  Glyoxylate => Glycine. L-Alanine + Glyoxylate <=> Pyruvate + Glycine (R00369, EC 2.6.1.44). Catalysed by alanine-glyoxylate transaminase / serine-glyoxylate transaminase / serine-pyruvate transaminase: EI983_03815, EI983_13285, EI983_08285.
  Glycine => L-Serine. 5,10-Methylenetetrahydrofolate + Glycine + H2O <=> Tetrahydrofolate + L-Serine (R00945, EC 2.1.2.1). Catalysed by glycine hydroxymethyltransferase: EI983_12280, EI983_13115.
  L-Serine + Glyoxylate <=> Hydroxypyruvate + Glycine (R00588, EC 2.6.1.45). Catalysed by alanine-glyoxylate transaminase / serine-glyoxylate transaminase / serine-pyruvate transaminase: EI983_03815, EI983_13285, EI983_08285.
  Hydroxypyruvate => D-Glycerate. D-Glycerate + NAD+ <=> Hydroxypyruvate + NADH + H+ (R01388, EC 1.1.1.26, 1.1.1.81). Catalysed by glyoxylate reductase: EI983_16230; glyoxylate/hydroxypyruvate reductase: EI983_03295.
  Hydroxypyruvate => D-Glycerate. D-Glycerate + NADP+ <=> Hydroxypyruvate + NADPH + H+ (R01392, EC 1.1.1.79, 1.1.1.81). Catalysed by glyoxylate/hydroxypyruvate reductase: EI983_03295.
  Glycine => Ammonia. Glycine + Tetrahydrofolate + NAD+ <=> 5,10-Methylenetetrahydrofolate + Ammonia + CO2 + NADH + H+ (R01221, EC 1.4.1.27). Catalysed by glycine cleavage system P protein (glycine dehydrogenase): gcvP (EI983_13595); dihydrolipoyl dehydrogenase: lpdA (EI983_10680), lpdA (EI983_02850); glycine cleavage system T protein (aminomethyltransferase): EI983_02195, gcvT (EI983_13605); glycine cleavage system H protein: gcvH (EI983_13600).
  (S)-Malate <=> Glyoxylate. (S)-Malate + CoA <=> Acetyl-CoA + H2O + Glyoxylate (R00472, EC 2.3.3.9). Catalysed by malate synthase: EI983_16265.
  Formate <=> CO2. Formate + NAD+ <=> H+ + CO2 + NADH (R00519, EC 1.17.1.9). Catalysed by formate dehydrogenase major subunit: EI983_01035, EI983_01615; formate dehydrogenase iron-sulfur subunit: EI983_01610; formate dehydrogenase subunit gamma: EI983_01605; formate dehydrogenase beta subunit: EI983_05135.
  (S)-Malate => L-Malyl-CoA. ATP + (S)-Malate + CoA <=> ADP + Orthophosphate + L-Malyl-CoA (R01256, EC 6.2.1.9). Catalysed by malate-CoA ligase subunit alpha: sucD (EI983_08260); malate-CoA ligase subunit beta: EI983_08265.
  Glycolate <=> Glyoxylate. Glycolate + NADP+ <=> Glyoxylate + NADPH + H+ (R00465, EC 1.1.1.79). Catalysed by glyoxylate/hydroxypyruvate reductase: EI983_03295.
  Glycolate => Glyoxylate. Glycolate + Acceptor <=> Glyoxylate + Reduced acceptor (R00476, EC 1.1.99.14). Catalysed by glycolate dehydrogenase FAD-linked subunit: EI983_17260; glycolate dehydrogenase FAD-binding subunit: glcE; glycolate dehydrogenase iron-sulfur subunit: EI983_17245.
  Glycolate <=> Glyoxylate. Glycolate + NAD+ <=> Glyoxylate + NADH + H+ (R00717, EC 1.1.1.26). Catalysed by glyoxylate reductase: EI983_16230.
  L-Glutamate => L-Glutamine. ATP + L-Glutamate + Ammonia <=> ADP + Orthophosphate + L-Glutamine (R00253, EC 6.3.1.2). Catalysed by glutamine synthetase: EI983_01690, glnA (EI983_09530), EI983_17815, EI983_06030, EI983_06040, EI983_14315.
  D-Glycerate => 2-Phospho-D-glycerate. D-Glycerate + ATP <=> 2-Phospho-D-glycerate + ADP (R08572, EC 2.7.1.165). Catalysed by glycerate 2-kinase: EI983_15420, EI983_01975.
  Acetate => Acetyl-CoA. ATP + Acetate + CoA <=> AMP + Diphosphate + Acetyl-CoA (R00235, EC 6.2.1.1). Catalysed by acetyl-CoA synthetase: acs (EI983_17110), acs (EI983_09415), EI983_06710.
  N-Formylderivatives => Formate. N-Formyl-L-glutamate + H2O <=> Formate + L-Glutamate (R00525, EC 3.5.1.68). Catalysed by N-formylglutamate deformylase: hutG (EI983_00665).
  N-Formylderivatives => Formate. L-Formylkynurenine + H2O <=> Formate + L-Kynurenine (R01959, EC 3.5.1.9). Catalysed by arylformamidase: EI983_17205.

Modules complete in this genome:
  Ethylmalonyl pathway (M00373)
  Propanoyl-CoA metabolism, propanoyl-CoA => succinyl-CoA (M00741)
  Glycine cleavage system (M00621)
